Pathway: Lipoic acid metabolism - Sorghum bicolor (sorghum)
KEGG pathway sbi00785
Organism: Sorghum bicolor (sorghum) (Eukaryotes > Plants > Monocots > Grass family)
Genes are placed on KEGG's reference pathway by orthology. The organism may not use every step.
Class: Metabolism > Metabolism of cofactors and vitamins

Pyruvate oxidation, pyruvate => acetyl-CoA (module M00307, complete in this genome)
1) Pyruvate + Thiamin diphosphate => 2-(alpha-Hydroxyethyl)thiamine diphosphate. Pyruvate + Thiamin diphosphate <=> 2-(alpha-Hydroxyethyl)thiamine diphosphate + CO2 (R00014, EC 1.2.4.1). Catalysed by pyruvate dehydrogenase E1 component subunit alpha: 8065712, 8065978, 8075734; pyruvate dehydrogenase E1 component subunit beta: 110437034, 8058978, 8062209, 8084420.
2) 2-(alpha-Hydroxyethyl)thiamine diphosphate + Enzyme N6-(lipoyl)lysine <=> [Dihydrolipoyllysine-residue acetyltransferase] S-acetyldihydrolipoyllysine + Thiamin diphosphate (R03270, EC 1.2.4.1). Catalysed by pyruvate dehydrogenase E1 component subunit alpha: 8065712, 8065978, 8075734; pyruvate dehydrogenase E1 component subunit beta: 110437034, 8058978, 8062209, 8084420.
3) [Dihydrolipoyllysine-residue acetyltransferase] S-acetyldihydrolipoyllysine => Acetyl-CoA + Enzyme N6-(dihydrolipoyl)lysine. Acetyl-CoA + Enzyme N6-(dihydrolipoyl)lysine <=> CoA + [Dihydrolipoyllysine-residue acetyltransferase] S-acetyldihydrolipoyllysine (R02569, EC 2.3.1.12). Catalysed by pyruvate dehydrogenase E2 component (dihydrolipoyllysine-residue acetyltransferase): 110431721, 8054103, 8055804, 8075401, 8085529.
  Alternative to steps 1-3: Pyruvate => Acetyl-CoA. Pyruvate + CoA + NAD+ <=> Acetyl-CoA + CO2 + NADH + H+ (R00209, EC 1.2.1.104). Catalysed by pyruvate dehydrogenase E1 component subunit alpha: 8065712, 8065978, 8075734; pyruvate dehydrogenase E1 component subunit beta: 110437034, 8058978, 8062209, 8084420; dihydrolipoyl dehydrogenase: 110433993, 8071187, 8071199, 8086307; pyruvate dehydrogenase E2 component (dihydrolipoyllysine-residue acetyltransferase): 110431721, 8054103, 8055804, 8075401, 8085529.
4) Enzyme N6-(dihydrolipoyl)lysine <=> Enzyme N6-(lipoyl)lysine. Enzyme N6-(dihydrolipoyl)lysine + NAD+ <=> Enzyme N6-(lipoyl)lysine + NADH + H+ (R07618, EC 1.8.1.4). Catalysed by dihydrolipoyl dehydrogenase: 110433993, 8071187, 8071199, 8086307.

Lipoic acid biosynthesis, plants and bacteria, octanoyl-ACP => dihydrolipoyl-E2/H (module M00881, complete in this genome)
1) Octanoyl-[acp] => [Lipoyl-carrier protein E2]-N6-octanoyl-L-lysine. Octanoyl-[acp] + Lipoyl-carrier protein E2 <=> [Lipoyl-carrier protein E2]-N6-octanoyl-L-lysine + Acyl-carrier protein (R12427, EC 2.3.1.181). Catalysed by lipoyl(octanoyl) transferase: 8069736.
2) [Lipoyl-carrier protein E2]-N6-octanoyl-L-lysine => Enzyme N6-(dihydrolipoyl)lysine. [Lipoyl-carrier protein E2]-N6-octanoyl-L-lysine + [Fe-S] cluster scaffold protein carrying a [4Fe-4S]2+ cluster + 2 S-Adenosyl-L-methionine + 2 Reduced [2Fe-2S] ferredoxin + 8 H+ <=> Enzyme N6-(dihydrolipoyl)lysine + [Fe-S] cluster scaffold protein + 2 Hydrogen sulfide + 4 Fe2+ + 2 L-Methionine + 2 5'-Deoxyadenosine + 2 Oxidized [2Fe-2S] ferredoxin (R12423, EC 2.8.1.8). Catalysed by lipoyl synthase: 8057459, 8072124.
3) From the substrate of step 1: Octanoyl-[acp] => [Glycine cleavage system H]-N6-octanoyl-L-lysine. Octanoyl-[acp] + Glycine cleavage system H <=> [Glycine cleavage system H]-N6-octanoyl-L-lysine + Acyl-carrier protein (R12428, EC 2.3.1.181). Catalysed by lipoyl(octanoyl) transferase: 8069736; lipoyl(octanoyl) transferase 2: 8055906.
4) [Glycine cleavage system H]-N6-octanoyl-L-lysine => Dihydrolipoylprotein. [Glycine cleavage system H]-N6-octanoyl-L-lysine + [Fe-S] cluster scaffold protein carrying a [4Fe-4S]2+ cluster + 2 S-Adenosyl-L-methionine + 2 Reduced [2Fe-2S] ferredoxin + 8 H+ <=> Dihydrolipoylprotein + [Fe-S] cluster scaffold protein + 2 Hydrogen sulfide + 4 Fe2+ + 2 L-Methionine + 2 5'-Deoxyadenosine + 2 Oxidized [2Fe-2S] ferredoxin (R12424, EC 2.8.1.8). Catalysed by lipoyl synthase: 8057459, 8072124.

Glycine cleavage system (module M00621, complete in this genome)
1) Glycine + Lipoylprotein <=> [Protein]-S8-aminomethyldihydrolipoyllysine + CO2 (R03425, EC 1.4.4.2). Catalysed by glycine cleavage system P protein (glycine dehydrogenase): 8066987.
2) [Protein]-S8-aminomethyldihydrolipoyllysine + Tetrahydrofolate <=> Dihydrolipoylprotein + 5,10-Methylenetetrahydrofolate + Ammonia (R04125, EC 2.1.2.10). Catalysed by glycine cleavage system T protein (aminomethyltransferase): 8066805.
3) Dihydrolipoylprotein <=> Lipoylprotein. Dihydrolipoylprotein + NAD+ <=> Lipoylprotein + NADH + H+ (R03815, EC 1.8.1.4). Catalysed by dihydrolipoyl dehydrogenase: 110433993, 8071187, 8071199, 8086307.
4) From the substrate of step 2: Glycine + Tetrahydrofolate => Ammonia + 5,10-Methylenetetrahydrofolate. Glycine + Tetrahydrofolate + NAD+ <=> 5,10-Methylenetetrahydrofolate + Ammonia + CO2 + NADH + H+ (R01221, EC 1.4.1.27). Catalysed by glycine cleavage system P protein (glycine dehydrogenase): 8066987; dihydrolipoyl dehydrogenase: 110433993, 8071187, 8071199, 8086307; glycine cleavage system T protein (aminomethyltransferase): 8066805; glycine cleavage system H protein: 8054115, 8077176.

Further reactions
  Links Enzyme N6-(dihydrolipoyl)lysine + 2-Methylpropanoyl-CoA and [Dihydrolipoyllysine-residue (2-methylpropanoyl)transferase] S-(2-methylpropanoyl)dihydrolipoyllysine. 2-Methylpropanoyl-CoA + Enzyme N6-(dihydrolipoyl)lysine <=> CoA + [Dihydrolipoyllysine-residue (2-methylpropanoyl)transferase] S-(2-methylpropanoyl)dihydrolipoyllysine (R02662, EC 2.3.1.168). Catalysed by 2-oxoisovalerate dehydrogenase E2 component (dihydrolipoyl transacylase): 8079630.
  Links Enzyme N6-(dihydrolipoyl)lysine + (S)-2-Methylbutanoyl-CoA and [Dihydrolipoyllysine-residue (2-methylpropanoyl)transferase] S-(2-methylbutanoyl)dihydrolipoyllysine. (S)-2-Methylbutanoyl-CoA + Enzyme N6-(dihydrolipoyl)lysine <=> CoA + [Dihydrolipoyllysine-residue (2-methylpropanoyl)transferase] S-(2-methylbutanoyl)dihydrolipoyllysine (R03174, EC 2.3.1.168). Catalysed by 2-oxoisovalerate dehydrogenase E2 component (dihydrolipoyl transacylase): 8079630.
  Links Enzyme N6-(dihydrolipoyl)lysine + 3-Methylbutanoyl-CoA and [Dihydrolipoyllysine-residue (2-methylpropanoyl)transferase] S-(3-methylbutanoyl)dihydrolipoyllysine. 3-Methylbutanoyl-CoA + Enzyme N6-(dihydrolipoyl)lysine <=> CoA + [Dihydrolipoyllysine-residue (2-methylpropanoyl)transferase] S-(3-methylbutanoyl)dihydrolipoyllysine (R04097, EC 2.3.1.168). Catalysed by 2-oxoisovalerate dehydrogenase E2 component (dihydrolipoyl transacylase): 8079630.
  2-Oxoglutarate + Thiamin diphosphate => 3-Carboxy-1-hydroxypropyl-ThPP. 2-Oxoglutarate + Thiamin diphosphate <=> 3-Carboxy-1-hydroxypropyl-ThPP + CO2 (R00621, EC 1.2.4.2). Catalysed by 2-oxoglutarate dehydrogenase E1 component: 8070830, 8070970.
  3-Carboxy-1-hydroxypropyl-ThPP + Enzyme N6-(lipoyl)lysine <=> [Dihydrolipoyllysine-residue succinyltransferase] S-succinyldihydrolipoyllysine + Thiamin diphosphate (R03316, EC 1.2.4.2). Catalysed by 2-oxoglutarate dehydrogenase E1 component: 8070830, 8070970.
  Links Thiamin diphosphate + 3-Methyl-2-oxobutanoic acid and 2-Methyl-1-hydroxypropyl-ThPP. 3-Methyl-2-oxobutanoic acid + Thiamin diphosphate <=> 2-Methyl-1-hydroxypropyl-ThPP + CO2 (R07599, EC 1.2.4.4). Catalysed by 2-oxoisovalerate dehydrogenase E1 component subunit alpha: 110429745; 2-oxoisovalerate dehydrogenase E1 component subunit beta: 110432906.
  Links 2-Methyl-1-hydroxypropyl-ThPP + Enzyme N6-(lipoyl)lysine and Thiamin diphosphate + [Dihydrolipoyllysine-residue (2-methylpropanoyl)transferase] S-(2-methylpropanoyl)dihydrolipoyllysine. 2-Methyl-1-hydroxypropyl-ThPP + Enzyme N6-(lipoyl)lysine <=> [Dihydrolipoyllysine-residue (2-methylpropanoyl)transferase] S-(2-methylpropanoyl)dihydrolipoyllysine + Thiamin diphosphate (R07600, EC 1.2.4.4). Catalysed by 2-oxoisovalerate dehydrogenase E1 component subunit alpha: 110429745; 2-oxoisovalerate dehydrogenase E1 component subunit beta: 110432906.
  Links Thiamin diphosphate + 4-Methyl-2-oxopentanoate and 3-Methyl-1-hydroxybutyl-ThPP. 4-Methyl-2-oxopentanoate + Thiamin diphosphate <=> 3-Methyl-1-hydroxybutyl-ThPP + CO2 (R07601, EC 1.2.4.4). Catalysed by 2-oxoisovalerate dehydrogenase E1 component subunit alpha: 110429745; 2-oxoisovalerate dehydrogenase E1 component subunit beta: 110432906.
  Links 3-Methyl-1-hydroxybutyl-ThPP + Enzyme N6-(lipoyl)lysine and Thiamin diphosphate + [Dihydrolipoyllysine-residue (2-methylpropanoyl)transferase] S-(3-methylbutanoyl)dihydrolipoyllysine. 3-Methyl-1-hydroxybutyl-ThPP + Enzyme N6-(lipoyl)lysine <=> [Dihydrolipoyllysine-residue (2-methylpropanoyl)transferase] S-(3-methylbutanoyl)dihydrolipoyllysine + Thiamin diphosphate (R07602, EC 1.2.4.4). Catalysed by 2-oxoisovalerate dehydrogenase E1 component subunit alpha: 110429745; 2-oxoisovalerate dehydrogenase E1 component subunit beta: 110432906.
  Links Thiamin diphosphate + (S)-3-Methyl-2-oxopentanoic acid and 2-Methyl-1-hydroxybutyl-ThPP. (S)-3-Methyl-2-oxopentanoic acid + Thiamin diphosphate <=> 2-Methyl-1-hydroxybutyl-ThPP + CO2 (R07603, EC 1.2.4.4). Catalysed by 2-oxoisovalerate dehydrogenase E1 component subunit alpha: 110429745; 2-oxoisovalerate dehydrogenase E1 component subunit beta: 110432906.
  Links 2-Methyl-1-hydroxybutyl-ThPP + Enzyme N6-(lipoyl)lysine and Thiamin diphosphate + [Dihydrolipoyllysine-residue (2-methylpropanoyl)transferase] S-(2-methylbutanoyl)dihydrolipoyllysine. 2-Methyl-1-hydroxybutyl-ThPP + Enzyme N6-(lipoyl)lysine <=> [Dihydrolipoyllysine-residue (2-methylpropanoyl)transferase] S-(2-methylbutanoyl)dihydrolipoyllysine + Thiamin diphosphate (R07604, EC 1.2.4.4). Catalysed by 2-oxoisovalerate dehydrogenase E1 component subunit alpha: 110429745; 2-oxoisovalerate dehydrogenase E1 component subunit beta: 110432906.
  [Dihydrolipoyllysine-residue succinyltransferase] S-glutaryldihydrolipoyllysine => Enzyme N6-(dihydrolipoyl)lysine + Glutaryl-CoA. Glutaryl-CoA + Enzyme N6-(dihydrolipoyl)lysine <=> CoA + [Dihydrolipoyllysine-residue succinyltransferase] S-glutaryldihydrolipoyllysine (R02571, EC 2.3.1.61). Catalysed by 2-oxoglutarate dehydrogenase E2 component (dihydrolipoamide succinyltransferase): 110437027.
  [Dihydrolipoyllysine-residue succinyltransferase] S-succinyldihydrolipoyllysine => Succinyl-CoA + Enzyme N6-(dihydrolipoyl)lysine. Succinyl-CoA + Enzyme N6-(dihydrolipoyl)lysine <=> CoA + [Dihydrolipoyllysine-residue succinyltransferase] S-succinyldihydrolipoyllysine (R02570, EC 2.3.1.61). Catalysed by 2-oxoglutarate dehydrogenase E2 component (dihydrolipoamide succinyltransferase): 110437027.

Modules complete in this genome
  Glycine cleavage system (M00621)
  Pyruvate oxidation, pyruvate => acetyl-CoA (M00307)
  Lipoic acid biosynthesis, plants and bacteria, octanoyl-ACP => dihydrolipoyl-E2/H (M00881)
  Lipoic acid biosynthesis, eukaryotes, octanoyl-ACP => dihydrolipoyl-H (M00882)
